Organism: Mus musculus
Source: Rat Genome Database disease ontology annotations
Evidence codes: ISO sequence orthology

Genes annotated directly (5):
- Cfi (complement component factor i): ISO from ClinVar PMID:19877009
- Pex13 (peroxisomal biogenesis factor 13): ISO from ClinVar
- Pex14 (peroxisomal biogenesis factor 14): ISO from ClinVar PMID:25741868
- Pex5 (peroxisomal biogenesis factor 5): ISO from ClinVar PMID:25741868
- Pex6 (peroxisomal biogenesis factor 6): ISO from OMIM; ISO from ClinVar PMID:10408779

Disease: peroxisome biogenesis disorder 4A
A Zellweger syndrome that has material basis in homozygous or compound heterozygous mutation in the PEX6 gene on chromosome 6p21.1.
Identifier: DOID:0080479
Synonyms: PBD4A; PEROXISOME BIOGENESIS DISORDER 4A (ZELLWEGER); peroxisome biogenesis disorder, complementation group 4
Parent terms: is a peroxisomal biogenesis disorder; is a Zellweger syndrome
